# Glycerolipid metabolism - Pirellula sp. SH-Sr6A
KEGG pathway pir00561
Organism: Pirellula sp. SH-Sr6A (Prokaryotes > Bacteria > Planctomycetota > Pirellula)
Genes are placed on KEGG's reference pathway by orthology. The organism may not use every step.
Class: Metabolism > Lipid metabolism

Reactions
  1-Acyl-sn-glycerol 3-phosphate => Phosphatidate. Phosphatidate + CoA <=> 1-Acyl-sn-glycerol 3-phosphate + Acyl-CoA (R02241, EC 2.3.1.51). Catalysed by 1-acyl-sn-glycerol-3-phosphate acyltransferase: plsC_3 (VN12_17760), plsC_1 (VN12_03230).
  Glycerol => sn-Glycerol 3-phosphate. ATP + Glycerol <=> ADP + sn-Glycerol 3-phosphate (R00847, EC 2.7.1.30). Catalysed by glycerol kinase: glpK (VN12_18665).
  1,2-Diacyl-sn-glycerol => Phosphatidate. ATP + 1,2-Diacyl-sn-glycerol <=> ADP + Phosphatidate (R02240, EC 2.7.1.107). Catalysed by diacylglycerol kinase (ATP): dagK_1 (VN12_01070).
  D-Glyceraldehyde <=> D-Glycerate. D-Glyceraldehyde + NAD+ + H2O <=> D-Glycerate + NADH + H+ (R01752, EC 1.2.1.3). Catalysed by aldehyde dehydrogenase (NAD+): betB (VN12_11985).
  D-Glycerate => 2-Phospho-D-glycerate. D-Glycerate + ATP <=> 2-Phospho-D-glycerate + ADP (R08572, EC 2.7.1.165). Catalysed by glycerate 2-kinase: ttuD (VN12_17225).

Compounds on the reference map, across all species
UDP-glucose; Acyl-CoA; sn-Glycerol 3-phosphate; D-Glucose 1-phosphate; Glycerone phosphate; Glycerol; Fatty acid; Acyl-[acyl-carrier protein]; Glycerone; 3-Phospho-D-glycerate; D-Glycerate; Phosphatidate; Triacylglycerol; D-Glyceraldehyde; 2-Phospho-D-glycerate; 1,2-Diacyl-sn-glycerol; 1-Acyl-sn-glycerol 3-phosphate; 3-Hydroxypropanal; 1-Acylglycerol; Acyl phosphate; Propane-1,3-diol; 1,2-Diacyl-3-beta-D-galactosyl-sn-glycerol; 3-D-Glucosyl-1,2-diacylglycerol; 2-Acyl-3-O-(beta-D-galactosyl)-sn-glycerol; 1,2-Diacyl-3-[3-(alpha-D-N-acetylneuraminyl)-beta-D-galactosyl]-sn-glycerol; 3-beta-D-Galactosyl-sn-glycerol; Digalactosyl-diacylglycerol; Acyl1-monogalactosyl-diacylglycerol; Diglucosyldiacylglycerol; Glycerophosphoglycoglycerolipid; Lipoteichoic acid; 1,2-Diacyl-3-alpha-D-glucosyl-sn-glycerol; alpha-Kojibiosyldiacylglycerol; UDP-6-sulfoquinovose; Sulfoquinovosyldiacylglycerol; Glycerophosphoglycoglycerolipid; Lipoteichoic acid; 1,2-Diacyl-3-O-[beta-D-galactosyl-(1->6)-beta-D-galactosyl]-sn-glycerol

Related pathways
  Glycolysis / Gluconeogenesis; Fatty acid degradation; Glycerophospholipid metabolism
